Organism: Lotus japonicus
Source: MapMan bin assignment (PLAZA 5.0)

Genes assigned to this bin (1):
- Lj1g0022622

MapMan bin: Protein biosynthesis > organelle machinery > mitochondrial ribosome > large ribosomal subunit proteome > component mtRPL2-N-terminal
Identifier: 17.7.1.1.2
Parent bin: Protein biosynthesis > organelle machinery > mitochondrial ribosome > large ribosomal subunit proteome
